EPHA4
Organism: Callithrix jacchus

Receptors in cell-cell communication lists:
1. EFNA1: listed by ConnectomeDB2025; inferred from the human pair; PMID 22568954
2. EFNA2: listed by ConnectomeDB2025; inferred from the human pair; PMID 22568954
3. EFNA3: listed by ConnectomeDB2025; inferred from the human pair; PMID 22568954
4. EFNA4: listed by ConnectomeDB2025; inferred from the human pair; PMID 22568954
5. EFNA5: listed by ConnectomeDB2025; inferred from the human pair; PMID 22568954, 23959867
6. EFNB2: listed by ConnectomeDB2025; inferred from the human pair; PMID 22568954
7. EFNB3: listed by ConnectomeDB2025; inferred from the human pair; PMID 22568954